One subsystem of EMBL GEMs Agrococcus lahaulensis DSM 17612, a genome-scale metabolic model of Agrococcus lahaulensis DSM 17612: 71 reactions and 59 genes.
The model file names no subsystems; reactions are grouped by the subsystem or pathway that their identifiers have in BiGG, VMH, KEGG or MetaCyc, so a group may be only a fragment of its pathway.

1. 2hh24dd hydratase
   H2O + 2-Hydroxyhepta-2-4-dienedioate -> 2,4-Dihydroxyhept-2-enedioate  (cytosol)
   Genes: WP_051223016.1

2. 2,4-dihydroxyhept-2-ene-1,7-dioic acid aldolase, EC 4.1.2.52
   2,4-Dihydroxyhept-2-enedioate -> Pyruvate + Succinic semialdehyde  (cytosol)
   Genes: WP_035254218.1

3. Methylisocitrate lyase, EC 4.1.3.30
   Methylisocitrate <-> Pyruvate + Succinate  (cytosol)
   Genes: WP_026373899.1

4. 5-dehydro-D-gluconate reductase, EC 1.1.1.69
   5-Dehydro-D-gluconate + H+ + Nicotinamide adenine dinucleotide phosphate - reduced <-> D-Gluconate + Nicotinamide adenine dinucleotide phosphate  (cytosol)
   Genes: WP_026373569.1

5. Gluconokinase, EC 2.7.1.12
   ATP + D-Gluconate -> 6-Phospho-D-gluconate + ADP + H+  (cytosol)
   Genes: WP_051222941.1

6. N-Acetylneuraminate lyase, EC 4.1.3.3
   N-Acetylneuraminate -> N-Acetyl-D-mannosamine + Pyruvate  (cytosol)

7. N-acetyl-D-mannosamine kinase, EC 2.7.1.60
   N-Acetyl-D-mannosamine + ATP -> N-Acetyl-D-mannosamine 6-phosphate + ADP + H+  (cytosol)

8. N-acetylmannosamine 6-phosphate epimerase, EC 5.1.3.9
   N-Acetyl-D-mannosamine 6-phosphate <-> N-Acetyl-D-glucosamine 6-phosphate  (cytosol)

9. Adenosine hydrolase, EC 3.2.2.8
   Adenosine + H2O -> Adenine + D-Ribose  (cytosol)
   Genes: WP_026373028.1

10. Ribokinase, EC 2.7.1.15
   ATP + D-Ribose -> ADP + H+ + Alpha-D-Ribose 5-phosphate  (cytosol)
   Genes: WP_051222588.1 or WP_084155002.1

11. Alcohol dehydrogenase (glycerol), EC 1.1.1.72
   D-Glyceraldehyde + H+ + Nicotinamide adenine dinucleotide - reduced <-> Glycerol + Nicotinamide adenine dinucleotide  (cytosol)
   Genes: WP_026373093.1

12. Glycerol kinase, EC 2.7.1.30
   ATP + Glycerol -> ADP + Glycerol 3-phosphate + H+  (cytosol)
   Genes: WP_026373089.1 or WP_026373698.1

13. Aldehyde dehydrogenase (butanal, NAD)
   Butanal + H2O + Nicotinamide adenine dinucleotide -> Butyrate (n-C4:0) + 2 H+ + Nicotinamide adenine dinucleotide - reduced  (cytosol)
   Genes: WP_026374061.1

14. Butyraldehyde:ferredoxin oxidoreductase
   Butanal + H2O + Ferredoxin (oxidized form 4:2) <-> Butyrate (n-C4:0) + 3 H+ + Ferredoxin (reduced form 4:2)  (cytosol)

15. Pyruvate synthase
   2-Oxobutanoate + Coenzyme A + Ferredoxin (oxidized form 4:2) <-> CO2 + H+ + Propanoyl-CoA + Ferredoxin (reduced form 4:2)  (cytosol)

16. 2-methylcitrate synthase, EC 2.3.3.5
   H2O + Oxaloacetate + Propanoyl-CoA -> 2-Methylcitrate + Coenzyme A + H+  (cytosol)

17. Phosphate acetyltransferase, EC 2.3.1.8
   Phosphate + Propanoyl-CoA -> Coenzyme A + Propanoyl phosphate  (cytosol)

18. Propionate kinase, EC 2.7.2.15
   ADP + Propanoyl phosphate <-> ATP + Propionate (n-C3:0)  (cytosol)
   Genes: WP_026372608.1

19. L-arabinose isomerase, EC 5.3.1.4
   L-Arabinose <-> L-Ribulose  (cytosol)

20. L-ribulokinase (L-ribulose), EC 2.7.1.16
   ATP + L-Ribulose -> ADP + H+ + L-Ribulose 5-phosphate  (cytosol)
   Genes: WP_026373040.1 or WP_026373067.1

21. L-ribulose-phosphate 4-epimerase, EC 5.1.3.4
   L-Ribulose 5-phosphate <-> D-Xylulose 5-phosphate  (cytosol)
   Genes: WP_026373066.1

22. Arginine deiminase, EC 3.5.3.6
   L-Arginine + H2O -> L-Citrulline + Ammonium  (cytosol)
   Genes: WP_084154996.1

23. Cytidine hydrolase, EC 3.2.2.8
   Cytidine + H2O -> Cytosine + D-Ribose  (cytosol)
   Genes: WP_026373028.1

24. Formyl-CoA Transferase, EC 2.8.3.16
   Formyl-CoA + Oxalate <-> Formate + Oxalyl-CoA  (cytosol)
   Genes: WP_026372860.1

25. Fructose-1-phosphate kinase, EC 2.7.1.56
   ATP + D-Fructose 1-phosphate -> ADP + D-Fructose 1,6-bisphosphate + H+  (cytosol)
   Genes: WP_026373647.1 or WP_051223410.1

26. A-galactosidase (melibiose), EC 3.2.1.22
   H2O + Melibiose -> D-Galactose + D-Glucose  (cytosol)
   Genes: WP_035254553.1

27. Galactokinase, EC 2.7.1.6
   ATP + D-Galactose <-> ADP + Alpha-D-Galactose 1-phosphate + H+  (cytosol)

28. UDPglucose--hexose-1-phosphate uridylyltransferase, EC 2.7.7.12
   Alpha-D-Galactose 1-phosphate + UDPglucose <-> D-Glucose 1-phosphate + UDPgalactose  (cytosol)

29. Phosphoglucomutase, EC 5.4.2.5
   D-Glucose 1-phosphate <-> D-Glucose 6-phosphate  (cytosol)
   Genes: WP_026372703.1 or WP_026374232.1

30. UDPglucose 4-epimerase, EC 5.1.3.2
   UDPglucose <-> UDPgalactose  (cytosol)
   Genes: WP_026373381.1 or WP_026373866.1 or WP_026374131.1

31. Xylose isomerase, EC 5.3.1.5
   D-Glucose <-> D-Fructose  (cytosol)

32. Hexokinase (D-fructose:ATP), EC 2.7.1.4
   ATP + D-Fructose -> ADP + D-Fructose 6-phosphate + H+  (cytosol)
   Genes: WP_026373540.1 or WP_051222430.1

33. Mannitol-1-phosphate 5-dehydrogenase, EC 1.1.1.17
   D-Mannitol 1-phosphate + Nicotinamide adenine dinucleotide <-> D-Fructose 6-phosphate + H+ + Nicotinamide adenine dinucleotide - reduced  (cytosol)
   Genes: WP_026374225.1

34. Mannose-6-phosphate isomerase, EC 5.3.1.8
   D-Mannose 6-phosphate <-> D-Fructose 6-phosphate  (cytosol)
   Genes: WP_026374291.1 or WP_084155191.1

35. Hydroxypyruvate isomerase, EC 5.3.1.22
   Hydroxypyruvate <-> 2-Hydroxy-3-oxopropanoate  (cytosol)
   Genes: WP_035253734.1

36. Tartronate semialdehyde reductase, EC 1.1.1.60
   2-Hydroxy-3-oxopropanoate + H+ + Nicotinamide adenine dinucleotide - reduced <-> (R)-Glycerate + Nicotinamide adenine dinucleotide  (cytosol)
   Genes: WP_026372965.1 or WP_026373572.1 or WP_026373655.1

37. L-idonate 5-dehydrogenase, EC 1.1.1.366
   5-Dehydro-D-gluconate + H+ + Nicotinamide adenine dinucleotide - reduced <-> L-Idonate + Nicotinamide adenine dinucleotide  (cytosol)
   Genes: WP_026373568.1

38. L-indonate 5-dehydrogenase (NADP), EC 1.1.1.264
   5-Dehydro-D-gluconate + H+ + Nicotinamide adenine dinucleotide phosphate - reduced -> L-Idonate + Nicotinamide adenine dinucleotide phosphate  (cytosol)
   Genes: WP_026373568.1

39. B-galactosidase, EC 3.2.1.23
   H2O + Lactose -> D-Galactose + D-Glucose  (periplasm)

40. Maltodextrin glucosidase (maltoheptaose), EC 3.2.1.20
   H2O + Maltoheptaose -> D-Glucose + Maltohexaose  (cytosol)
   Genes: WP_035254553.1

41. Maltodextrin glucosidase (maltohexaose), EC 3.2.1.20
   H2O + Maltohexaose -> D-Glucose + Maltopentaose  (cytosol)
   Genes: WP_035254553.1

42. Maltodextrin glucosidase (maltopentaose), EC 3.2.1.74
   H2O + Maltopentaose -> D-Glucose + Maltotetraose  (cytosol)
   Genes: WP_035254553.1

43. Maltodextrin glucosidase (maltotetraose)
   H2O + Maltotetraose -> D-Glucose + Maltotriose  (cytosol)
   Genes: WP_035254553.1

44. Maltodextrin glucosidase (maltotriose), EC 3.2.1.20
   H2O + Maltotriose -> D-Glucose + Maltose  (cytosol)
   Genes: WP_035254553.1

45. Maltose trehalose isomerase, EC 5.4.99.16
   Trehalose <-> Maltose  (cytosol)
   Genes: WP_035253985.1

46. 2-oxopent-4-enoate hydratase, EC 4.2.1.80
   H2O + 2-Oxopent-4-enoate -> 4-Hydroxy-2-oxopentanoate  (cytosol)
   Genes: WP_051223016.1

47. Phenylacetate-CoA ligase, EC 6.2.1.30
   ATP + Coenzyme A + Phenylacetic acid -> AMP + Phenylacetyl-CoA + Diphosphate  (cytosol)
   Genes: WP_026372877.1

48. Ring 1,2-phenylacetyl-CoA epoxidase (NADPH)
   H+ + Nicotinamide adenine dinucleotide phosphate - reduced + O2 + Phenylacetyl-CoA -> H2O + Nicotinamide adenine dinucleotide phosphate + Ring 1,2-epoxyphenylacetyl-CoA  (cytosol)
   Genes: WP_026372880.1 and WP_026372881.1 and WP_051222539.1 and WP_084154958.1 and WP_084154960.1

49. Ring 1,2-epoxyphenylacetyl-CoA isomerase (oxepin-CoA forming)
   Ring 1,2-epoxyphenylacetyl-CoA <-> 2-oxepin-2(3H)-ylideneacetyl-CoA  (cytosol)

50. Oxepin-CoA hydrolase/ 3-oxo-5,6-dehydrosuberyl-CoA semialdehyde dehydrogenase (NADP+)
   2-oxepin-2(3H)-ylideneacetyl-CoA + 2 H2O + Nicotinamide adenine dinucleotide phosphate -> 3-oxo-5,6-dehydrosuberyl-CoA + 2 H+ + Nicotinamide adenine dinucleotide phosphate - reduced  (cytosol)
   Genes: WP_035253649.1

51. 3-oxo-5,6-dehydrosuberyl-CoA thiolase, EC 2.3.1.223
   3-oxo-5,6-dehydrosuberyl-CoA + Coenzyme A -> 2,3-dehydroadipyl-CoA + Acetyl-CoA  (cytosol)

52. 2,3-dehydroadipyl-CoA hydratase, EC 4.2.1.17
   2,3-dehydroadipyl-CoA + H2O <-> (3S)-3-Hydroxyadipyl-CoA  (cytosol)
   Genes: WP_026372873.1 or WP_035253519.1

53. 3-hydroxyadipyl-CoA dehydrogenase (NAD+), EC 1.1.1.35
   (3S)-3-Hydroxyadipyl-CoA + Nicotinamide adenine dinucleotide <-> H+ + Nicotinamide adenine dinucleotide - reduced + 3-Oxoadipyl-CoA  (cytosol)
   Genes: WP_026373410.1

54. Phosphoglycolate phosphatase, EC 3.1.3.18
   2-Phosphoglycolate + H2O -> Glycolate + Phosphate  (cytosol)
   Genes: WP_035254973.1

55. Glycolate oxidase
   Glycolate + Ubiquinone-8 -> Glyoxylate + Ubiquinol-8  (cytosol)
   Genes: WP_084154899.1

56. Glycolate oxidase
   Glycolate + Menaquinone 8 -> Glyoxylate + Menaquinol 8  (cytosol)
   Genes: WP_084154899.1

57. Glycolate oxidase
   2-Demethylmenaquinone 8 + Glycolate -> 2-Demethylmenaquinol 8 + Glyoxylate  (cytosol)
   Genes: WP_084154899.1

58. Phosphomannomutase, EC 5.4.2.8
   D-Mannose 1-phosphate <-> D-Mannose 6-phosphate  (cytosol)
   Genes: WP_026373588.1 or WP_026373621.1 or WP_026374232.1

59. Mannose 6-phosphate phosphatase
   H2O + D-Mannose 6-phosphate -> D-Mannose + Phosphate  (cytosol)
   Genes: WP_026374105.1

60. Hexokinase (D-mannose:ATP), EC 2.7.1.7
   ATP + D-Mannose -> ADP + H+ + D-Mannose 6-phosphate  (cytosol)
   Genes: WP_051222430.1

61. Phosphopentomutase 2 (deoxyribose), EC 5.4.2.7
   2-Deoxy-D-ribose 1-phosphate <-> 2-Deoxy-D-ribose 5-phosphate  (cytosol)

62. Deoxyribose-phosphate aldolase, EC 4.1.2.4
   2-Deoxy-D-ribose 5-phosphate -> Acetaldehyde + Glyceraldehyde 3-phosphate  (cytosol)
   Genes: WP_026374060.1

63. Aldehyde dehydrogenase (acetaldehyde, NAD), EC 1.2.1.5
   Acetaldehyde + H2O + Nicotinamide adenine dinucleotide -> Acetate + 2 H+ + Nicotinamide adenine dinucleotide - reduced  (cytosol)
   Genes: WP_026374061.1 or WP_035254758.1 or WP_084155148.1

64. L-rhamnose isomerase, EC 5.3.1.14
   L-Rhamnose <-> L-Rhamnulose  (cytosol)
   Genes: WP_026373060.1

65. Rhamnulokinase, EC 2.7.1.5
   ATP + L-Rhamnulose -> ADP + H+ + L-Rhamnulose 1-phosphate  (cytosol)
   Genes: WP_026373058.1

66. Rhamnulose-1-phosphate aldolase, EC 4.1.2.19
   L-Rhamnulose 1-phosphate <-> Dihydroxyacetone phosphate + L-Lactaldehyde  (cytosol)

67. Lactaldehyde dehydrogenase, EC 1.2.1.22
   H2O + L-Lactaldehyde + Nicotinamide adenine dinucleotide -> 2 H+ + L-Lactate + Nicotinamide adenine dinucleotide - reduced  (cytosol)
   Genes: WP_026374061.1

68. Lacaldehyde reductase (S-propane-1,2-diol forming), EC 1.1.1.77
   H+ + L-Lactaldehyde + Nicotinamide adenine dinucleotide - reduced <-> (S)-Propane-1,2-diol + Nicotinamide adenine dinucleotide  (cytosol)
   Genes: WP_084155106.1 or WP_084155148.1

69. Uridine hydrolase, EC 3.2.2.3
   H2O + Uridine -> D-Ribose + Uracil  (cytosol)
   Genes: WP_026373028.1

70. Xylose isomerase, EC 5.3.1.5
   D-Xylose <-> D-Xylulose  (cytosol)

71. Xylulokinase, EC 2.7.1.17
   ATP + D-Xylulose -> ADP + H+ + D-Xylulose 5-phosphate  (cytosol)
   Genes: WP_026373047.1

Genes: WP_051223016.1, WP_026373569.1, WP_026373028.1, WP_026373093.1, WP_026374061.1, WP_035254758.1, WP_084155148.1, WP_084154996.1, WP_026372873.1, WP_035253519.1, WP_035254218.1, WP_026374060.1, WP_026372860.1, WP_026373647.1, WP_051223410.1, WP_035254553.1, WP_084154899.1, WP_026373089.1, WP_026373698.1, WP_051222941.1, WP_026373410.1, WP_051222430.1, WP_026373540.1, WP_035253734.1, WP_026373568.1, WP_084155106.1, WP_026374225.1, WP_026374291.1, WP_084155191.1, WP_026373899.1, WP_026374105.1, WP_035253985.1, WP_035253649.1, WP_026372880.1, WP_026372881.1, WP_051222539.1, WP_084154958.1, WP_084154960.1, WP_026372877.1, WP_035254973.1, WP_026372703.1, WP_026374232.1, WP_026373588.1, WP_026373621.1, WP_026372608.1, WP_051222588.1, WP_084155002.1, WP_026373040.1, WP_026373067.1, WP_026373066.1, WP_026373060.1, WP_026373058.1, WP_026372965.1, WP_026373572.1, WP_026373655.1, WP_026373381.1, WP_026373866.1, WP_026374131.1, WP_026373047.1

Subsystem: Alternate Carbon Metabolism